# Proximal tubule bicarbonate reclamation - Myotis yumanensis (Yuma myotis)
KEGG pathway myum04964
Organism: Myotis yumanensis (Yuma myotis) (Eukaryotes > Animals > Mammals > Chiroptera)
Genes are placed on KEGG's reference pathway by orthology. The organism may not use every step.
Class: Organismal Systems > Excretory system

Genes
  MDH1 (139019942): malate dehydrogenase [K00025; EC 1.1.1.37]
  GLUD1 (139022114): glutamate dehydrogenase (NAD(P)+) [K00261; EC 1.4.1.3]
  GLS2 (139007018): glutaminase [K01425; EC 3.5.1.2]
  GLS (139014870): glutaminase [K01425; EC 3.5.1.2]
  FXYD2 (139017549): sodium/potassium-transporting ATPase subunit gamma (FXYD domain-containing ion transport regulator 2) [K01538]
  ATP1A1 (138995867): sodium/potassium-transporting ATPase subunit alpha [K01539; EC 7.2.2.13]
  138996038: sodium/potassium-transporting ATPase subunit alpha [K01539; EC 7.2.2.13]
  ATP1A4 (138996348): sodium/potassium-transporting ATPase subunit alpha [K01539; EC 7.2.2.13]
  ATP1A3 (138996712): sodium/potassium-transporting ATPase subunit alpha [K01539; EC 7.2.2.13]
  ATP1B2 (138994118): sodium/potassium-transporting ATPase subunit beta [K01540]
  ATP1B1 (138996013): sodium/potassium-transporting ATPase subunit beta [K01540]
  ATP1B3 (139022403): sodium/potassium-transporting ATPase subunit beta [K01540]
  PCK1 (139013600): phosphoenolpyruvate carboxykinase (GTP) [K01596; EC 4.1.1.32]
  PCK2 (139018220): phosphoenolpyruvate carboxykinase (GTP) [K01596; EC 4.1.1.32]
  AQP1 (139016466): aquaporin-1 [K09864]
  SLC9A3 (139008595): solute carrier family 9 (sodium/hydrogen exchanger), member 3 [K12040]
  SLC4A4 (138994931): solute carrier family 4 (sodium bicarbonate cotransporter), member 4 [K13575]
  SLC25A10 (138994349): solute carrier family 25 (mitochondrial dicarboxylate transporter), member 10 [K13577]
  CA2 (138992895): carbonic anhydrase 2 [K18245; EC 4.2.1.1]
  CA4 (138993852): carbonic anhydrase 4 [K18246; EC 4.2.1.1]
